MapMan bin: Solute transport > channels > VIC superfamily
Species: Zoysia japonica ssp. nagirizaki
Database: MapMan bin assignment (PLAZA 5.0)
Identifier: 24.3.2
Parent bin: Solute transport > channels
Child terms with annotated genes: Solute transport > channels > VIC superfamily > voltage-gated potassium cation channel (AKT/SKOR/GORK) (8); Solute transport > channels > VIC superfamily > voltage-gated potassium cation channel (TPK/KCO) (8); Solute transport > channels > VIC superfamily > cyclic nucleotide-gated cation channel (CNGC) (18); Solute transport > channels > VIC superfamily > cation channel (DMI1) (2)

Solute transport > channels > VIC superfamily > voltage-gated potassium cation channel (AKT/SKOR/GORK) (8):
- Zjn_sc00006.1.g02470.1.am.mk
- Zjn_sc00009.1.g11480.1.sm.mk
- Zjn_sc00011.1.g01800.1.am.mk
- Zjn_sc00012.1.g04870.1.sm.mkhc
- Zjn_sc00029.1.g00300.1.am.mkhc
- Zjn_sc00029.1.g04320.1.sm.mk
- Zjn_sc00051.1.g01340.1.am.mk
- Zjn_sc00131.1.g00270.1.sm.mkhc

Solute transport > channels > VIC superfamily > voltage-gated potassium cation channel (TPK/KCO) (8):
Zjn_sc00014.1.g04480.1.am.mkhc, Zjn_sc00052.1.g01480.1.sm.mk, Zjn_sc00050.1.g03100.1.sm.mkhc, Zjn_sc00052.1.g01470.1.am.mk, Zjn_sc00029.1.g03260.1.cf.mkhc, Zjn_sc00014.1.g04490.1.sm.mk, Zjn_sc02403.1.g00010.1.am.mk, Zjn_sc00107.1.g01220.1.am.mkhc

Solute transport > channels > VIC superfamily > cyclic nucleotide-gated cation channel (CNGC) (18):
- Zjn_sc00007.1.g02450.1.sm.mkhc
- Zjn_sc00007.1.g03310.1.am.mkhc
- Zjn_sc00009.1.g09870.1.am.mk
- Zjn_sc00014.1.g04820.1.am.mkhc
- Zjn_sc00017.1.g00010.1.am.mk
- Zjn_sc00023.1.g04430.1.am.mkhc
- Zjn_sc00027.1.g05570.1.am.mk
- Zjn_sc00031.1.g02390.1.sm.mk
- Zjn_sc00047.1.g01600.1.sm.mk
- Zjn_sc00049.1.g02490.1.am.mkhc
- Zjn_sc00066.1.g02330.1.sm.mkhc
- Zjn_sc00088.1.g01060.1.am.mk
- Zjn_sc00089.1.g00190.1.am.mkhc
- Zjn_sc00135.1.g00520.1.am.mkhc
- Zjn_sc00138.1.g00210.1.sm.mkhc
- Zjn_sc00144.1.g00330.1.sm.mk
- Zjn_sc00181.1.g00240.1.sm.mk
- Zjn_sc04840.1.g00010.1.am.mk

Solute transport > channels > VIC superfamily > cation channel (DMI1) (2):
Zjn_sc00009.1.g05150.1.sm.mkhc, Zjn_sc00013.1.g09770.1.am.mkhc
